Pyridoxal 5'-phosphate salvage in Acidithiobacillus caldus SM-1

Class: Cofactor metabolism. Proteins placed by automatic annotation (unreviewed entries).

Sub-pathway: pyridoxal 5'-phosphate from pyridoxine 5'-phosphate
Step 1 of 1: pyridoxal 5'-phosphate synthase (EC 1.4.3.5). Genes: pdxH (Atc_0644, F9ZME4)
  pyridoxine 5'-phosphate + O2 = pyridoxal 5'-phosphate + H2O2 [RHEA:15149]
  pyridoxamine 5'-phosphate + O2 + H2O = pyridoxal 5'-phosphate + H2O2 + NH4(+) [RHEA:15817]
